Pathway: Glycine, serine and threonine metabolism - Roseiflexus castenholzii
KEGG pathway rca00260
Organism: Roseiflexus castenholzii (Prokaryotes > Bacteria > Chloroflexota > Roseiflexus)
Projected from a reference pathway through KEGG orthologs, so not all of it need apply to this organism.
Class: Metabolism > Amino acid metabolism

Serine is derived from 3-phospho-D-glycerate, an intermediate of glycolysis, and glycine is derived from serine. Threonine is an essential amino acid, which animals cannot synthesize. In bacteria and plants, threonine is derived from aspartate.

Threonine biosynthesis, aspartate => homoserine => threonine (module M00018, complete in this genome)
1) L-Aspartate => 4-Phospho-L-aspartate. ATP + L-Aspartate <=> ADP + 4-Phospho-L-aspartate (R00480, EC 2.7.2.4). Catalysed by aspartate kinase: Rcas_3005, Rcas_3187.
2) 4-Phospho-L-aspartate => L-Aspartate 4-semialdehyde. L-Aspartate 4-semialdehyde + Orthophosphate + NADP+ <=> 4-Phospho-L-aspartate + NADPH + H+ (R02291, EC 1.2.1.11). Catalysed by aspartate-semialdehyde dehydrogenase: Rcas_3188.
3) L-Aspartate 4-semialdehyde <=> L-Homoserine. L-Homoserine + NAD+ <=> L-Aspartate 4-semialdehyde + NADH + H+ (R01773, EC 1.1.1.3). Catalysed by homoserine dehydrogenase: Rcas_1559, Rcas_2086; bifunctional aspartokinase / homoserine dehydrogenase 1: Rcas_3187. Alternatively: L-Homoserine + NADP+ <=> L-Aspartate 4-semialdehyde + NADPH + H+ (R01775, EC 1.1.1.3). Catalysed by homoserine dehydrogenase: Rcas_1559, Rcas_2086; bifunctional aspartokinase / homoserine dehydrogenase 1: Rcas_3187.
4) L-Homoserine => O-Phospho-L-homoserine. ATP + L-Homoserine <=> ADP + O-Phospho-L-homoserine (R01771, EC 2.7.1.39). Catalysed by phosphoserine / homoserine phosphotransferase: Rcas_3211; homoserine kinase type II: Rcas_3823.
5) O-Phospho-L-homoserine => L-Threonine. O-Phospho-L-homoserine + H2O <=> L-Threonine + Orthophosphate (R01466, EC 4.2.3.1). Catalysed by threonine synthase: Rcas_3186.

Serine biosynthesis, glycerate-3P => serine (module M00020, complete in this genome)
1) 3-Phospho-D-glycerate <=> 3-Phosphonooxypyruvate. 3-Phospho-D-glycerate + NAD+ <=> 3-Phosphonooxypyruvate + NADH + H+ (R01513, EC 1.1.1.95). Catalysed by D-3-phosphoglycerate dehydrogenase / 2-oxoglutarate reductase: Rcas_0263, Rcas_0608.
2) 3-Phosphonooxypyruvate <=> O-Phospho-L-serine. O-Phospho-L-serine + 2-Oxoglutarate <=> 3-Phosphonooxypyruvate + L-Glutamate (R04173, EC 2.6.1.52). Catalysed by phosphoserine aminotransferase: Rcas_3363.
3) O-Phospho-L-serine => L-Serine. O-Phospho-L-serine + H2O <=> L-Serine + Orthophosphate (R00582, EC 3.1.3.3). Catalysed by phosphoserine / homoserine phosphotransferase: Rcas_3211; phosphoserine phosphatase: Rcas_2324.

Glycine cleavage system (module M00621, complete in this genome)
1) Glycine + Lipoylprotein <=> [Protein]-S8-aminomethyldihydrolipoyllysine + CO2 (R03425, EC 1.4.4.2). Catalysed by glycine cleavage system P protein (glycine dehydrogenase) subunit 1: Rcas_2283; glycine cleavage system P protein (glycine dehydrogenase) subunit 2: Rcas_2281.
2) [Protein]-S8-aminomethyldihydrolipoyllysine + Tetrahydrofolate <=> Dihydrolipoylprotein + 5,10-Methylenetetrahydrofolate + Ammonia (R04125, EC 2.1.2.10). Catalysed by glycine cleavage system T protein (aminomethyltransferase): Rcas_2285.
3) Dihydrolipoylprotein => Lipoylprotein. Dihydrolipoylprotein + NAD+ <=> Lipoylprotein + NADH + H+ (R03815, EC 1.8.1.4). Catalysed by dihydrolipoyl dehydrogenase: Rcas_2104.
4) From the substrate of step 2: Glycine + Tetrahydrofolate => Ammonia + 5,10-Methylenetetrahydrofolate. Glycine + Tetrahydrofolate + NAD+ <=> 5,10-Methylenetetrahydrofolate + Ammonia + CO2 + NADH + H+ (R01221, EC 1.4.1.27). Catalysed by glycine cleavage system P protein (glycine dehydrogenase) subunit 1: Rcas_2283; glycine cleavage system P protein (glycine dehydrogenase) subunit 2: Rcas_2281; dihydrolipoyl dehydrogenase: Rcas_2104; glycine cleavage system T protein (aminomethyltransferase): Rcas_2285; glycine cleavage system H protein: Rcas_2284.

Betaine degradation, bacteria, betaine => pyruvate (module M00975, partly present)
1) Betaine => N,N-Dimethylglycine. Reaction R13016. No gene is listed for this step.
2) N,N-Dimethylglycine => Sarcosine. Reaction R01564 or R01565 or R13028. No gene is listed for this step.
3) Sarcosine => Glycine. Sarcosine + H2O + Oxygen <=> Glycine + Formaldehyde + Hydrogen peroxide (R00610, EC 1.5.3.1). Catalysed by sarcosine oxidase: Rcas_3393.
4) Glycine <=> L-Serine. 5,10-Methylenetetrahydrofolate + Glycine + H2O <=> Tetrahydrofolate + L-Serine (R00945, EC 2.1.2.1). Catalysed by glycine hydroxymethyltransferase: Rcas_1155.
5) L-Serine => Pyruvate. L-Serine <=> Pyruvate + Ammonia (R00220, EC 4.3.1.19). Catalysed by threonine dehydratase: Rcas_0057, Rcas_0748, Rcas_1558.

Further reactions
L-Threonine <=> Glycine. L-Threonine <=> Glycine + Acetaldehyde (R00751, EC 4.1.2.48). Catalysed by threonine aldolase: Rcas_0734.
Aminoacetone => Methylglyoxal. Aminoacetone + H2O + Oxygen <=> Methylglyoxal + Ammonia + Hydrogen peroxide (R02529, EC 1.4.3.4). Catalysed by monoamine oxidase: Rcas_1963.
Glycine <=> L-Allothreonine. L-Allothreonine <=> Glycine + Acetaldehyde (R06171, EC 4.1.2.48). Catalysed by threonine aldolase: Rcas_0734.
L-Threonine => 2-Oxobutanoate. L-Threonine <=> 2-Oxobutanoate + Ammonia (R00996, EC 4.3.1.19). Catalysed by threonine dehydratase: Rcas_0057, Rcas_0748, Rcas_1558.
L-Serine => L-Tryptophan. L-Serine + Indoleglycerol phosphate <=> L-Tryptophan + D-Glyceraldehyde 3-phosphate + H2O (R02722, EC 4.2.1.20). Catalysed by tryptophan synthase alpha chain: Rcas_1948; tryptophan synthase beta chain: Rcas_2763; tryptophan synthase beta chain: Rcas_2159.
D-Glycerate => 2-Phospho-D-glycerate. D-Glycerate + ATP <=> 2-Phospho-D-glycerate + ADP (R08572, EC 2.7.1.165). Catalysed by glycerate 2-kinase: Rcas_3272.
2-Phospho-D-glycerate <=> 3-Phospho-D-glycerate (R01518, EC 5.4.2.11, 5.4.2.12). Catalysed by 2,3-bisphosphoglycerate-dependent phosphoglycerate mutase: Rcas_3330; 2,3-bisphosphoglycerate-independent phosphoglycerate mutase: Rcas_0656.

Compounds on the reference map, across all species
CO2; Ammonia; Pyruvate; Glycine; Glyoxylate; L-Aspartate; L-Serine; L-Tryptophan; L-Cysteine; Tetrahydrofolate; 2-Oxobutanoate; Choline; 5,10-Methylenetetrahydrofolate; Hydroxypyruvate; L-Threonine; 3-Phospho-D-glycerate; Sarcosine; D-Glycerate; L-Homoserine; Creatine; 5-Aminolevulinate; L-Aspartate 4-semialdehyde; Methylglyoxal; Betaine aldehyde; Guanidinoacetate; 2-Phospho-D-glycerate; Betaine; D-Serine; 1,3-Diaminopropane; O-Phospho-L-serine; N,N-Dimethylglycine; O-Phospho-L-homoserine; [Protein]-S8-aminomethyldihydrolipoyllysine; Aminoacetone; Lipoylprotein; L-Cystathionine; Phosphatidylserine; Dihydrolipoylprotein; 4-Phospho-L-aspartate; (R)-1-Aminopropan-2-ol; 3-Phosphonooxypyruvate; L-2,4-Diaminobutanoate; L-2-Amino-3-oxobutanoic acid; L-Allothreonine; Ectoine; N(gamma)-Acetyldiaminobutyrate; 5-Hydroxyectoine; N(alpha)-Acetyl-L-2,4-diaminobutyrate; (2S,3S)-2-Acetamido-3-hydroxy-4-aminobutyrate; 4-Amino-L-allothreonine

Modules complete in this genome
Serine biosynthesis, glycerate-3P => serine (M00020)
Threonine biosynthesis, aspartate => homoserine => threonine (M00018)
Glycine cleavage system (M00621)

Related pathways
Glycolysis / Gluconeogenesis; Citrate cycle (TCA cycle); Purine metabolism; Alanine, aspartate and glutamate metabolism; Cysteine and methionine metabolism; Valine, leucine and isoleucine biosynthesis; Lysine biosynthesis; Arginine and proline metabolism; Cyanoamino acid metabolism; D-Amino acid metabolism; Glycerophospholipid metabolism; Sphingolipid metabolism; Pyruvate metabolism; Glyoxylate and dicarboxylate metabolism; Propanoate metabolism; Methane metabolism; Porphyrin metabolism; Sulfur metabolism
